FMN biosynthesis in Hepatoplasma crinochetorum (SeqCode)

Class: Cofactor biosynthesis. Proteins placed by automatic annotation (unreviewed entries).

Sub-pathway: FMN from riboflavin (ATP route)
Step 1 of 1: riboflavin kinase (EC 2.7.1.26); FAD synthase (EC 2.7.7.2). Genes: HEPPS_05390 (A0A0G7ZNJ3)
  riboflavin + ATP = FMN + ADP + H(+) [RHEA:14357]
  FMN + ATP + H(+) = FAD + diphosphate [RHEA:17237]
